One subsystem of EMBL GEMs Sinosporangium album CPCC 201354, a genome-scale metabolic model of Sinosporangium album CPCC 201354: 14 reactions and 22 genes.
The model file names no subsystems; reactions are grouped by the subsystem or pathway that their identifiers have in BiGG, VMH, KEGG or MetaCyc, so a group may be only a fragment of its pathway.

1. Cytochrome oxidase bo3 (ubiquinol-8: 4 protons) (periplasm)
   4 H+ [cytosol] + 0.5 O2 [cytosol] + Ubiquinol-8 [cytosol] -> H2O [cytosol] + Ubiquinone-8 [cytosol] + 4 H+ [periplasm]

2. Glucose dehydrogenase (ubiquinone-8 as acceptor) (periplasm)
   Ubiquinone-8 [cytosol] + D-Glucose [periplasm] + H2O [periplasm] -> Ubiquinol-8 [cytosol] + D-Gluconate [periplasm] + H+ [periplasm]
   Genes: WP_093171154.1

3. L-Lactate dehydrogenase (ubiquinone), EC 1.1.2.3
   L-Lactate + Ubiquinone-8 -> Pyruvate + Ubiquinol-8  (cytosol)
   Genes: WP_093168309.1 and WP_093168311.1 and WP_093168313.1

4. Pyruvate oxidase
   H2O + Pyruvate + Ubiquinone-8 -> Acetate + CO2 + Ubiquinol-8  (cytosol)
   Genes: WP_093167218.1

5. L-Lactate dehydrogenase (menaquinone), EC 1.1.2.3
   L-Lactate + Menaquinone 8 -> Menaquinol 8 + Pyruvate  (cytosol)
   Genes: WP_093168309.1 and WP_093168311.1 and WP_093168313.1

6. NADH dehydrogenase (menaquinone-8 & 0 protons)
   H+ + Menaquinone 8 + NADH -> Menaquinol 8 + NAD+  (cytosol)
   Genes: WP_093167104.1 or WP_093170595.1

7. NADH dehydrogenase (ubiquinone-8 )
   H+ + NADH + Ubiquinone-8 -> NAD+ + Ubiquinol-8  (cytosol)
   Genes: WP_093167104.1 or WP_093170595.1

8. NADPH Quinone Reductase (Ubiquinone-8)
   H+ + NADPH + Ubiquinone-8 -> NADP+ + Ubiquinol-8  (cytosol)
   Genes: WP_093168279.1

9. QRr
   H+ + NADPH + Ubiquinone -> NADP+ + Ubiquinol  (cytosol)
   Genes: WP_093173025.1

10. Thioredoxin reductase (NADPH), EC 1.8.1.9
   H+ + NADPH + Oxidized thioredoxin -> NADP+ + Reduced thioredoxin  (cytosol)
   Genes: WP_093169339.1 or WP_093170043.1 or WP_093170707.1 or WP_093171577.1 or WP_093171956.1 or WP_093172434.1

11. CYO1a
   2 H+ [cytosol] + 2 Ferricytochrome c [cytosol] + Ubiquinol [cytosol] -> 2 H+ [extracellular space] + 2 Ferrocytochrome c C42H53FeN8O6S2 [cytosol] + Ubiquinone [cytosol]
   Genes: WP_093170314.1 and WP_093170315.1 and WP_093170316.1

12. CYO1b
   0.5 O2 + 2 Ferrocytochrome c C42H53FeN8O6S2 -> H2O + 2 Ferricytochrome c  (cytosol)
   Genes: WP_093169978.1 and WP_093170317.1 and WP_093176359.1 and WP_093176367.1

13. NADH dehydrogenase (demethylmenaquinone-8 & 0 protons)
   2-Demethylmenaquinone 8 + H+ + NADH -> 2-Demethylmenaquinol 8 + NAD+  (cytosol)
   Genes: WP_093167104.1 or WP_093170595.1

14. Trimethylamine N-oxide reductase (demethylmenaquinol 8)
   2-Demethylmenaquinol 8 [cytosol] + H+ [extracellular space] + Trimethylamine N-oxide [extracellular space] -> 2-Demethylmenaquinone 8 [cytosol] + H2O [extracellular space] + Trimethylamine [extracellular space]

Genes: WP_093170314.1, WP_093170315.1, WP_093170316.1, WP_093169978.1, WP_093170317.1, WP_093176359.1, WP_093176367.1, WP_093171154.1, WP_093168309.1, WP_093168311.1, WP_093168313.1, WP_093167104.1, WP_093170595.1, WP_093168279.1, WP_093167218.1, WP_093173025.1, WP_093169339.1, WP_093170043.1, WP_093170707.1, WP_093171577.1, WP_093171956.1, WP_093172434.1

Subsystem: Oxidative Phosphorylation